A KEGG organism pathway
Organism: Phodopus roborovskii (desert hamster) (Eukaryotes > Animals > Mammals > Rodents)
Derived from the reference map by orthology, which does not show that the pathway is active here.

[Interactions and regulation (reference wiring, genes placed by orthology)]
* The complex of Wasf1 + Abi2 + Brk1 + Nckap1/Nckap1l + Cyfip1/Cyfip2 activates Arpc5l group (Arpc5l, Arpc5, Arpc4, Arpc3, Arpc1b, Arpc1a, Actr3b, Actr3, Actr2, Arpc2, 127219665 [ACTR3]).
* Arpc5l group activates Actg1 group (Actg1, Actb, 127214100 [ACTB_G1], 127214101 [ACTB_G1], 127217780 [ACTB_G1], 127234394 [ACTB_G1], 127234395 [ACTB_G1], 127234396 [ACTB_G1], 127237366 [ACTB_G1]).
* Wnt16 group (Wnt16, Wnt4, Wnt1, Wnt2, Wnt2b, Wnt3, Wnt3a, Wnt5a, Wnt5b, Wnt6, Wnt7b, Wnt7a, Wnt8b, Wnt8a, Wnt10b, Wnt10a, Wnt11, Wnt9b, Wnt9a) activates the complex of Lrp6/Lrp5 + Fzd10 group (Fzd10, Fzd9, Fzd2, Fzd5, Fzd8, Fzd3, Fzd1, Fzd7, Fzd4, Fzd6).
* The complex of Lrp6/Lrp5 + Fzd10 group activates Dvl1/Dvl2/Dvl3.
* Dvl1/Dvl2/Dvl3 inhibits the complex of Gsk3b + Axin1/Axin2 + Apc2/Apc.
* Cdh2 group (Cdh2, Cdh3, Cdh4, Cdh5, Cdh7, Cdh11, Cdh12, Cdh13, Cdh15, Cdh16, Cdh17, Cdh18, Cdh20, Cdh19, Cdh26, Cdh23, Cdh22, Cdh1, 127220666 [CDH10], 127213910 [CDH16]) dissociates from Ctnnd1/Ctnnd2 and Ctnnb1.
* Ctnnd1/Ctnnd2 activates Vav1/Vav3/Vav2.
* Ctnnd1/Ctnnd2 inhibits Rhoa/127213106 [RHOA]/127235572 [RHOA].
* Vav1/Vav3/Vav2 activates Cdc42 and Rac1/Rac2/Rac3.
* Rhoa/127213106 [RHOA]/127235572 [RHOA] activates Rock1/Rock2.
* Rock1/Rock2 indirectly activates Chuk/Ikbkb/Ikbkg.
* Chuk/Ikbkb/Ikbkg phosphorylates Nfkbia.
* Nfkbia dissociates from the complex of Nfkb1 + Rela.
* Ctnnb1 indirectly activates Ctnnb1.
* Ctnnb1 dissociates from Ctnna3/Ctnna1/Ctnna2.
* Ctnnb1 activates the complex of Lef1 group (Lef1, Tcf7, Tcf7l2, Tcf7l1) + Crebbp/Ep300.
* Ctnna3/Ctnna1/Ctnna2 inhibits Chuk/Ikbkb/Ikbkg.
* Gsk3b inhibits Ctnnb1 by phosphorylation.
* The complex of 127234093 [PCDHB] group (127234093 [PCDHB], 127234094 [PCDHB], 127234095 [PCDHB], 127234101 [PCDHB]) + 127234245 [PCDHGC] inhibits Ptk2b and Ptk2.
* Ptk2b inhibits Rac1/Rac2/Rac3.
* Ptk2b inhibits Gsk3b by phosphorylation.
* Rac1/Rac2/Rac3 activates Wasf1.
* 127234245 [PCDHGC] indirectly activates Axin1/Axin2.
* Axin1/Axin2 activates the complex of Gsk3b + Apc2/Apc + Csnk1a1.
* 127234245 [PCDHGC] inhibits Ctnnb1.
* Ppp1r1b inhibits Ppp1cc/Ppp1cb/Ppp1ca.
* Cdh2 group binds Ctnnb1, Jup and Ctnnd1/Ctnnd2.
* Cdh2 group activates Egfr/Erbb2, Fgfr1, Met, Flt4/Kdr, Igf1r and Pdgfra/Pdgfrb.
* Ctnnd1/Ctnnd2 activates Arhgap35.
* Arhgap35 inhibits Rhoa/127213106 [RHOA]/127235572 [RHOA].
* Jup binds Ctnna3/Ctnna1/Ctnna2.
* Ctnna3/Ctnna1/Ctnna2 binds Ajuba/Limd1/Wtip, Actg1 group and Fmn1 group (Fmn1, Afdn, Lima1, Tjp1, Vcl, Actn1, Actn4).
* Ctnna3/Ctnna1/Ctnna2 activates the complex of Wwc1 + Nf2.
* Ajuba/Limd1/Wtip indirectly activates the complex of Tead4 group (Tead4, Tead2, Tead3, Tead1, 127215563 [TEAD]) + Yap1/Wwtr1.
* Ajuba/Limd1/Wtip inhibits the complex of Lats2/Lats1 + Mob1b/Mob1a.
* The complex of Lats2/Lats1 + Mob1b/Mob1a inhibits the complex of Tead4 group + Yap1/Wwtr1 by phosphorylation.
* Fmn1 group binds Actg1 group.
* Ctnnb1 binds Ctnna3/Ctnna1/Ctnna2.
* Wwc1 activates the complex of Lats2/Lats1 + Mob1b/Mob1a.
* Nf2 activates the complex of Sav1 + Stk3.
* The complex of Sav1 + Stk3 activates Lats2/Lats1 by phosphorylation.
* Pcdh7 group (Pcdh7, Pcdh9, Pcdh20, Pcdh1, 127218221 [PCDHD1]) inhibits Ppp1cc/Ppp1cb/Ppp1ca and Ctnnb1.
* Pcdh18 group (Pcdh18, Pcdh19, Pcdh10, Pcdh17, Pcdh8, Pcdh12) indirectly activates the complex of Gsk3b + Apc2/Apc + Csnk1a1.
* Pcdh18 group activates Taok3/Taok1/Taok2.
* Pcdh18 group binds Cdh2/Cdh11.
* Taok3/Taok1/Taok2 activates Map2k3 by phosphorylation.
* Map2k3 activates Mapk13 group (Mapk13, Mapk14, Mapk12, Mapk11, 127225455 [P38]) by phosphorylation.
* Mapk13 group activates the complex of Cdh2 + Pcdh18 group + Taok3/Taok1/Taok2.
* Egfr/Erbb2 indirectly activates Rras2 group (Rras2, Mras, Hras, Kras, Nras, Rras).
* Rras2 group activates Raf1.
* Raf1 activates Map2k1/Map2k2 by phosphorylation.
* Map2k1/Map2k2 activates Mapk1/Mapk3/127216731 [ERK] by phosphorylation.
* Pcdh18 group binds Cdh2 and the complex of Wasf1 + Abi2 + Brk1 + Nckap1/Nckap1l + Cyfip1/Cyfip2.
* The complex of Wasf1 + Abi2 + Brk1 + Nckap1/Nckap1l + Cyfip1/Cyfip2 activates Arpc5l group.
* Actg1 group indirectly activates Cdh2 and Gabrr2 group (Gabrr2, Gabrr3, Gabra5, Gabra3, Gabra1, Gabra6, Gabra4, Gabra2, Gabrb3, Gabrb2, Gabrb1, Gabrd, Gabre, Gabrg3, Gabrg2, Gabrg1, Gabrp, Gabrq, 127224451 [GABRR]).
* Pcdh18 group binds Gabrr2 group.
* Dsg1 binds Erbin.
* Erbin inhibits Shoc2.
* Shoc2 activates Rras2 group.
* Dsg3 binds Pkp1.
* Pkp1 inhibits the complex of Ywhab group (Ywhab, Ywhaz, Ywhaq, Ywhae, Ywhah, Ywhag, 127223987 [YWHAE]) + Yap1/Wwtr1.
* Pkp2 indirectly activates Yap1/Wwtr1.
* Pcdh15 binds Cdh23.
* Cdh23 binds Ush1c/Ush1g.
* Ush1c/Ush1g binds Myo1a group (Myo1a, Myo1h, Myo1f, Myo1d, Myo1c, Myo1b, Myo1e, Myo1g, Myo7a).
* Cdh23 binds Pcdh15.
* Pcdh15 binds the complex of Lhfpl3 group (Lhfpl3, Lhfpl6, Lhfpl1, Lhfpl2, Lhfpl5, Lhfpl4) + Tmie + Tmc6 group (Tmc6, Tmc8, Tmc2, Tmc7, Tmc5, Tmc1, Tmc3, Tmc4) + Cib2.
* Wnt16 group activates the complex of Lrp6/Lrp5 + Fzd10 group.
* The complex of Lrp6/Lrp5 + Fzd10 group indirectly activates Ctnnb1.
* Ctnnb1 activates the complex of Lef1 group + Crebbp/Ep300.
* The complex of Dsg4 group (Dsg4, Dsg1, Dsg2, Dsg3) + Dsc1/Dsc2/Dsc3 binds the complex of Pkp3/Pkp1/Pkp2 + Dsp + Jup.
* The complex of Dsg4 group + Dsc1/Dsc2/Dsc3 indirectly activates Gja1 and Scn3b group (Scn3b, Scn1b, Scn2b, Scn4b, Scn5a).
* The complex of Pkp3/Pkp1/Pkp2 + Dsp + Jup binds Krt24 group (Krt24, Krt25, Krt12, Krt10, Krt23, Krt40, Krt9, Krt32, Krt35, Krt16, Krt15, Krt17, Krt19, Krt14, Krt13, Krt36, Krt39, Krt20, Krt18, Des, Vim, 127215739 [KRT1], 127215748 [KRT1], 127215782 [KRT1], 127216168 [KRT1], 127216194 [KRT1], 127215288 [VIM]).
* Jup inhibits Ctnnb1.
* Dchs1/Dchs2 binds Fat4.
* Fat4 binds Amotl1/Amotl2, the complex of Mpdz + Pals1 and Atn1/Rere.
* Celsr3/Celsr2/Celsr1 binds the complex of Celsr3/Celsr2/Celsr1 + Vangl2/Vangl1.
* Fat2/Fat1/Fat3 binds Atn1/Rere, Abi2 group (Abi2, Nckap1, Nckap1l, Cyfip1, Cyfip2, Brk1, Wasf1) and Evl/Enah/Vasp.
* Vangl2/Vangl1 activates Prickle3 group (Prickle3, Prickle1, Prickle2, Prickle4).
* Wnt5a/Wnt5b/Wnt11 activates the complex of Celsr3/Celsr2/Celsr1 + Fzd10 group.
* The complex of Celsr3/Celsr2/Celsr1 + Fzd10 group activates the complex of Dvl1/Dvl2/Dvl3 + Ankrd6.
* The complex of Dvl1/Dvl2/Dvl3 + Ankrd6 activates Daam1/Daam2.
* The complex of Dvl1/Dvl2/Dvl3 + Ankrd6 indirectly activates Rac1/Rac2/Rac3.
* Daam1/Daam2 dissociates from Rhoa/127213106 [RHOA]/127235572 [RHOA].
* Rhoa/127213106 [RHOA]/127235572 [RHOA] indirectly activates Mapk9/Mapk10/Mapk8.
* Rac1/Rac2/Rac3 indirectly activates Mapk9/Mapk10/Mapk8.

[Genes]
* Wnt2 (127215340): protein Wnt-2 [K00182]
* Wnt2b (127232990): protein Wnt-2b [K00182]
* Wnt3 (127217608): proto-oncogene Wnt-3 [K00312]
* Wnt3a (127219219): protein Wnt-3a [K00312]
* Wnt4 (127213162): protein Wnt-4 [K00408]
* Wnt5a (127216167): protein Wnt-5a isoform X1 [K00444]
* Wnt5b (127236243): protein Wnt-5b [K00444]
* Wnt6 (127226446): protein Wnt-6 [K00445]
* Wnt7b (127225908): protein Wnt-7b isoform X1 [K00572]
* Wnt7a (127236011): protein Wnt-7a [K00572]
* Wnt8b (127233528): protein Wnt-8b [K00714]
* Wnt8a (127235136): protein Wnt-8a [K00714]
* Wnt9b (127217615): protein Wnt-9b [K01064]
* Wnt9a (127219217): protein Wnt-9a [K01064]
* Wnt10b (127226037): protein Wnt-10b [K01357]
* Wnt10a (127226449): protein Wnt-10a [K01357]
* Wnt11 (127227939): protein Wnt-11 isoform X1 [K01384]
* Wnt16 (127215349): protein Wnt-16 [K01558]
* Apc2 (127216626): adenomatous polyposis coli protein 2 [K02085]
* Apc (127235137): adenomatous polyposis coli protein isoform X1 [K02085]
* Ctnnb1 (127235353): catenin beta-1 [K02105]
* Axin1 (127219478): axin-1 isoform X1 [K02157]
* Fzd2 (127217097): frizzled-2 [K02235]
* Fzd3 (127230259): frizzled-3 isoform X1 [K02329]
* Dvl1 (127213404): segment polarity protein dishevelled homolog DVL-1 isoform X1 [K02353]
* Dvl2 (127219010): segment polarity protein dishevelled homolog DVL-2 [K02353]
* Dvl3 (127226966): segment polarity protein dishevelled homolog DVL-3 isoform X1 [K02353]
* Fzd4 (127227881): frizzled-4 [K02354]
* Fzd5 (127226378): frizzled-5 [K02375]
* Fzd8 (127237383): frizzled-8 [K02375]
* Fzd6 (127235211): frizzled-6 [K02376]
* Fzd1 (127214207): frizzled-1 [K02432]
* Fzd7 (127226344): frizzled-7 [K02432]
* Nfkb1 (127222971): nuclear factor NF-kappa-B p105 subunit isoform X1 [K02580]
* Tcf7 (127219310): transcription factor 7 isoform X1 [K02620]
* Hras (127228530): GTPase HRas [K02833]
* Fzd10 (127236987): frizzled-10 [K02842]
* Fzd9 (127236998): frizzled-9 [K02842]
* Lrp6 (127212967): low density lipoprotein receptor-related protein 5/6 [K03068]
* Lrp5 (127228607): low density lipoprotein receptor-related protein 5/6 [K03068]
* Gsk3b (127227159): glycogen synthase kinase-3 beta isoform X1 [K03083; EC 2.7.11.26]
* Wnt1 (127225589): proto-oncogene Wnt-1 [K03209]
* Egfr (127233970): epidermal growth factor receptor isoform X1 [K04361; EC 2.7.10.1]
* Fgfr1 (127220342): fibroblast growth factor receptor 1 isoform X1 [K04362; EC 2.7.10.1]
* Pdgfra (127232306): platelet-derived growth factor receptor alpha isoform X1 [K04363; EC 2.7.10.1]
* Raf1 (127236205): RAF proto-oncogene serine/threonine-protein kinase isoform X1 [K04366; EC 2.7.11.1]
* Map2k1 (127231875): dual specificity mitogen-activated protein kinase kinase 1 isoform X1 [K04368; EC 2.7.12.2]
* Map2k2 (127216563): dual specificity mitogen-activated protein kinase kinase 2 [K04369; EC 2.7.12.2]
* 127216731: mitogen-activated protein kinase 1 [K04371; EC 2.7.11.24]
* Mapk1 (127226948): mitogen-activated protein kinase 1 [K04371; EC 2.7.11.24]
* Mapk3 (127228340): mitogen-activated protein kinase 3 isoform X1 [K04371; EC 2.7.11.24]
* Axin2 (127218543): axin-2 [K04385]
* Rac1 (127237270): ras-related C3 botulinum toxin substrate 1 isoform X1 [K04392]
* Cdc42 (127213370): cell division control protein 42 homolog isoform X1 [K04393]
* Stk3 (127235366): serine/threonine-protein kinase 3 isoform X1 [K04412]
* Taok3 (127216005): serine/threonine-protein kinase TAO3 [K04429; EC 2.7.11.1]
* Taok1 (127218872): serine/threonine-protein kinase TAO1 [K04429; EC 2.7.11.1]
* Taok2 (127228349): serine/threonine-protein kinase TAO2 isoform X1 [K04429; EC 2.7.11.1]
* Map2k3 (127219179): dual specificity mitogen-activated protein kinase kinase 3 [K04432; EC 2.7.12.2]
* Mapk9 (127219360): mitogen-activated protein kinase 9 isoform X1 [K04440; EC 2.7.11.24]
* Mapk10 (127232178): mitogen-activated protein kinase 10 isoform X1 [K04440; EC 2.7.11.24]
* Mapk8 (127235390): mitogen-activated protein kinase 8 isoform X1 [K04440; EC 2.7.11.24]
* Mapk13 (127224210): mitogen-activated protein kinase 13 [K04441; EC 2.7.11.24]
* Mapk14 (127224217): mitogen-activated protein kinase 14 isoform X1 [K04441; EC 2.7.11.24]
* 127225455: mitogen-activated protein kinase 13-like [K04441; EC 2.7.11.24]
* Mapk12 (127225941): mitogen-activated protein kinase 12 isoform X1 [K04441; EC 2.7.11.24]
* Mapk11 (127225942): mitogen-activated protein kinase 11 [K04441; EC 2.7.11.24]
* Chuk (127233576): inhibitor of nuclear factor kappa-B kinase subunit alpha isoform X1 [K04467; EC 2.7.11.10]
* Tcf7l1 (127235531): transcription factor 7-like 1 isoform X1 [K04490]
* Tcf7l2 (127233545): transcription factor 7-like 2 isoform X1 [K04491]
* Lef1 (127223025): lymphoid enhancer-binding factor 1 isoform X1 [K04492]
* Crebbp (127219616): CREB-binding protein isoform X1 [K04498; EC 2.3.1.48]
* Ep300 (127225831): histone acetyltransferase p300 isoform X1 [K04498; EC 2.3.1.48]
* Psen1 (127230950): presenilin 1 [K04505; EC 3.4.23.-]
* Vangl2 (127223596): vang-like [K04510]
* Vangl1 (127232666): vang-like [K04510]
* Prickle3 (127218364): prickle [K04511]
* Prickle1 (127225988): prickle [K04511]
* Prickle2 (127235951): prickle [K04511]
* Prickle4 (127236782): prickle [K04511]
* Daam1 (127230670): dishevelled associated activator of morphogenesis [K04512]
* Daam2 (127236517): dishevelled associated activator of morphogenesis [K04512]
* 127213106: Ras homolog gene family, member A [K04513]
* 127235572: Ras homolog gene family, member A [K04513]
* Rhoa (127236589): transforming protein RhoA [K04513]
* Rock1 (127234920): rho-associated protein kinase 1 isoform X1 [K04514; EC 2.7.11.39]
* Psen2 (127223694): presenilin 2 [K04522; EC 3.4.23.-]
* Celsr1 (127225914): cadherin EGF LAG seven-pass G-type receptor 1 isoform X1 [K04600]
* Celsr2 (127216853): cadherin EGF LAG seven-pass G-type receptor 2 isoform X1 [K04601]
* Celsr3 (127236317): cadherin EGF LAG seven-pass G-type receptor 3 [K04602]
* Nfkbia (127230598): NF-kappa-B inhibitor alpha [K04734]
* Rela (127228707): transcription factor p65 isoform X1 [K04735]
* Scn5a (127235147): voltage-gated sodium channel type V alpha [K04838]
* Scn1b (127238655): voltage-gated sodium channel type I beta [K04845]
* Scn2b (127231636): voltage-gated sodium channel type II beta [K04846]
* Scn3b (127231551): voltage-gated sodium channel type III beta [K04847]
* Scn4b (127231635): voltage-gated sodium channel type IV beta [K04848]
* Erbb2 (127215359): receptor tyrosine-protein kinase erbB-2 [K05083; EC 2.7.10.1]
* Igf1r (127238044): insulin-like growth factor 1 receptor [K05087; EC 2.7.10.1]
* Pdgfrb (127234263): platelet-derived growth factor receptor beta isoform X1 [K05089; EC 2.7.10.1]
* Flt4 (127219362): vascular endothelial growth factor receptor 3 [K05097; EC 2.7.10.1]
* Kdr (127232486): vascular endothelial growth factor receptor 2 [K05098; EC 2.7.10.1]
* Met (127215335): hepatocyte growth factor receptor [K05099; EC 2.7.10.1]
* Ryk (127237755): tyrosine-protein kinase RYK [K05128; EC 2.7.10.1]
* Gabra5 (127213876): gamma-aminobutyric acid receptor subunit alpha-5 [K05175]
* Gabra3 (127217304): gamma-aminobutyric acid receptor subunit alpha-3 [K05175]
* Gabra1 (127219410): gamma-aminobutyric acid receptor subunit alpha-1 isoform X1 [K05175]
* Gabra6 (127219412): gamma-aminobutyric acid receptor subunit alpha-6 [K05175]
* Gabra4 (127232106): gamma-aminobutyric acid receptor subunit alpha-4 isoform X1 [K05175]
* Gabra2 (127232293): gamma-aminobutyric acid receptor subunit alpha-2 [K05175]
* Gabrb3 (127213874): gamma-aminobutyric acid receptor subunit beta-3 isoform X1 [K05181]
* Gabrb2 (127219413): gamma-aminobutyric acid receptor subunit beta-2 [K05181]
* Gabrb1 (127232107): gamma-aminobutyric acid receptor subunit beta-1 isoform X1 [K05181]
* Gabrd (127213522): gamma-aminobutyric acid receptor subunit delta [K05184]
* Gabre (127217301): gamma-aminobutyric acid receptor subunit epsilon [K05185]
* Gabrg3 (127213817): gamma-aminobutyric acid receptor subunit gamma-3 isoform X1 [K05186]
* Gabrg2 (127219414): gamma-aminobutyric acid receptor subunit gamma-2 isoform X1 [K05186]
* Gabrg1 (127232340): gamma-aminobutyric acid receptor subunit gamma-1 [K05186]
* Gabrp (127219436): gamma-aminobutyric acid receptor subunit pi [K05189]
* Gabrr2 (127224450): gamma-aminobutyric acid receptor subunit rho-2 [K05190]
* 127224451: gamma-aminobutyric acid receptor subunit rho-1 [K05190]
* Gabrr3 (127227364): gamma-aminobutyric acid receptor subunit rho-3 [K05190]
* Gabrq (127217303): gamma-aminobutyric acid receptor subunit theta isoform X1 [K05192]
* Atn1 (127213038): atrophin-1 (dentatorubral-pallidoluysian atrophy protein) [K05626]
* Rere (127213406): arginine-glutamic acid dipeptide repeats protein [K05628]
* Cdh1 (127234412): cadherin 1, type 1, E-cadherin [K05689]
* Ctnnd1 (127222325): catenin (cadherin-associated protein), delta 1 [K05690]
* Ctnna3 (127224059): catenin alpha [K05691]
* Ctnna1 (127235097): catenin alpha [K05691]
* Ctnna2 (127235468): catenin alpha [K05691]
* 127214100: actin beta/gamma 1 [K05692]
* 127214101: actin beta/gamma 1 [K05692]
* 127217780: actin beta/gamma 1 [K05692]
* Actg1 (127220241): actin, cytoplasmic 2 [K05692]
* 127234394: actin beta/gamma 1 [K05692]
* 127234395: actin beta/gamma 1 [K05692]
* 127234396: actin beta/gamma 1 [K05692]
* Actb (127237213): actin, cytoplasmic 1 isoform X1 [K05692]
* 127237366: actin beta/gamma 1 [K05692]
* Actn1 (127230913): alpha-actinin-1 isoform X1 [K05699]
* Actn4 (127238821): alpha-actinin-4 isoform X1 [K05699]
* Vcl (127214118): vinculin [K05700]
* Tjp1 (127238010): tight junction protein ZO-1 isoform X1 [K05701]
* Afdn (127237707): afadin isoform X1 [K05702]
* Ptk2 (127235404): LOW QUALITY PROTEIN: focal adhesion kinase 1 [K05725; EC 2.7.10.2]
* Vav1 (127216807): proto-oncogene vav [K05730]
* Vav3 (127216834): guanine nucleotide exchange factor VAV3 isoform X1 [K05730]
* Vav2 (127222667): guanine nucleotide exchange factor VAV2 [K05730]
* Arhgap35 (127238347): glucocorticoid receptor DNA-binding factor 1 [K05732]
* Enah (127223709): enabled [K05746]
* Cyfip1 (127213836): cytoplasmic FMR1 interacting protein [K05749]
* Cyfip2 (127219384): cytoplasmic FMR1 interacting protein [K05749]
* Nckap1 (127222360): NCK-associated protein 1 [K05750]
* Nckap1l (127226175): NCK-associated protein 1 [K05750]
* Abi2 (127226355): abl interactor 2 [K05751]
* Brk1 (127236113): chromosome 3 open reading frame 10 [K05752]
* Wasf1 (127215164): actin-binding protein WASF1 [K05753]
* Arpc5l (127222872): LOW QUALITY PROTEIN: actin-related protein 2/3 complex subunit 5-like protein [K05754]
* Arpc5 (127223418): actin-related protein 2/3 complex subunit 5 [K05754]
* Arpc4 (127236228): actin-related protein 2/3 complex subunit 4 isoform X1 [K05755]
* Arpc3 (127216070): actin-related protein 2/3 complex subunit 3 [K05756]
* Arpc1b (127237285): actin-related protein 2/3 complex subunit 1B [K05757]
* Arpc1a (127237286): actin-related protein 2/3 complex subunit 1A [K05757]
* Arpc2 (127226427): actin-related protein 2/3 complex subunit 2 [K05758]
* Ptk2b (127230243): protein-tyrosine kinase 2-beta isoform X1 [K05871; EC 2.7.10.2]
* Pals1 (127230895): protein PALS1 isoform X1 [K06091]
* Mpdz (127224901): multiple PDZ domain protein [K06095]
* Amotl1 (127232718): angiomotin-like protein 1 [K06104]
* Amotl2 (127237735): angiomotin-like protein 2 isoform X1 [K06104]
* Psenen (127239022): presenilin enhancer 2 [K06170]
* Ncstn (127223601): nicastrin [K06171]
* 127231922: gamma-secretase subunit APH-1 [K06172]
* Aph1a (127233011): gamma-secretase subunit APH-1 [K06172]
* Ppp1cc (127216061): serine/threonine-protein phosphatase PP1-gamma catalytic subunit [K06269; EC 3.1.3.16]
* Ppp1cb (127220109): serine/threonine-protein phosphatase PP1-beta catalytic subunit [K06269; EC 3.1.3.16]
* Ppp1ca (127228640): serine/threonine-protein phosphatase PP1-alpha catalytic subunit [K06269; EC 3.1.3.16]
* Vasp (127238543): vasodilator-stimulated phosphoprotein isoform X1 [K06274]
* Cdh5 (127234690): cadherin 5, type 2, VE-cadherin [K06533]
* Ywhae (127218904): 14-3-3 protein epsilon [K06630]
* 127223987: 14-3-3 protein epsilon [K06630]
* Mob1b (127232124): MOB kinase activator 1 [K06685]
* Mob1a (127235596): MOB kinase activator 1 [K06685]
* Adam10 (127231951): disintegrin and metalloproteinase domain-containing protein 10 [K06704; EC 3.4.24.81]
* Cdh2 (127234925): cadherin 2, type 1, N-cadherin [K06736]
* Cdh3 (127234413): cadherin 3, type 1, P-cadherin [K06796]
* Cdh4 (127222718): cadherin 4, type 1, R-cadherin [K06797]
* Cdh7 (127236288): cadherin 7, type 2 [K06799]
* 127220666: cadherin 10, type 2, T2-cadherin [K06802]
* Cdh11 (127234750): cadherin 11, type 2, OB-cadherin [K06803]
* Cdh12 (127220668): cadherin 12, type 2, N-cadherin 2 [K06804]
* Cdh18 (127220669): cadherin 18, type 2 [K06805]
* Cdh19 (127236299): cadherin 19, type 2 [K06806]
* Cdh20 (127236301): cadherin 20, type 2 [K06807]
* Cdh13 (127234749): cadherin 13, H-cadherin [K06808]
* Cdh15 (127234576): cadherin 15, M-cadherin [K06809]
* 127213910: cadherin 16, KSP-cadherin [K06810]
* Cdh16 (127234575): cadherin 16, KSP-cadherin [K06810]
* Cdh17 (127232972): cadherin 17, LI cadherin [K06811]
* Cdh22 (127223605): cadherin 22 [K06812]
* Cdh23 (127224031): cadherin 23 [K06813]
* Ikbkb (127220313): inhibitor of nuclear factor kappa-B kinase subunit beta isoform X1 [K07209; EC 2.7.11.10]
* Ikbkg (127217362): NF-kappa-B essential modulator isoform X1 [K07210]
* Gja1 (127215115): gap junction alpha-1 protein [K07372]
* Dsg1 (127234928): desmoglein 1 [K07596]
* Dsg2 (127234971): desmoglein 2 [K07597]
* Dsg3 (127235038): desmoglein 3 [K07598]
* Dsg4 (127234929): desmoglein 4 [K07599]
* Dsc1 (127234931): desmocollin 1 [K07600]
* Dsc2 (127234930): desmocollin 2 [K07601]
* Dsc3 (127234932): desmocollin 3 [K07602]
* Krt24 (127215732): type I keratin, acidic [K07604]
* 127215739: type I keratin, acidic [K07604]
* 127215748: type I keratin, acidic [K07604]
* Krt25 (127215754): type I keratin, acidic [K07604]
* Krt12 (127215760): type I keratin, acidic [K07604]
* Krt10 (127215771): type I keratin, acidic [K07604]
* 127215782: type I keratin, acidic [K07604]
* Krt23 (127215793): type I keratin, acidic [K07604]
* Krt40 (127215804): type I keratin, acidic [K07604]
* Krt9 (127216069): type I keratin, acidic [K07604]
* Krt32 (127216133): type I keratin, acidic [K07604]
* Krt35 (127216143): type I keratin, acidic [K07604]
* Krt16 (127216150): type I keratin, acidic [K07604]
* Krt15 (127216153): type I keratin, acidic [K07604]
* Krt17 (127216163): type I keratin, acidic [K07604]
* 127216168: type I keratin, acidic [K07604]
* 127216194: type I keratin, acidic [K07604]
* Krt19 (127216224): type I keratin, acidic [K07604]
* Krt14 (127216353): type I keratin, acidic [K07604]
* Krt13 (127216362): type I keratin, acidic [K07604]
* Krt36 (127216368): type I keratin, acidic [K07604]
* Krt39 (127220947): type I keratin, acidic [K07604]
* Krt20 (127221424): type I keratin, acidic [K07604]
* Krt18 (127226126): type I keratin, acidic [K07604]
* 127215288: vimentin [K07606]
* Vim (127237543): vimentin [K07606]
* Des (127226468): desmin [K07610]
* Kras (127213087): GTPase KRas isoform X1 [K07827]
* Nras (127233129): GTPase NRas [K07828]
* Rras (127213862): Ras-related protein R-Ras [K07829]
* Rras2 (127228221): Ras-related protein R-Ras2 [K07830]
* Mras (127237998): Ras-related protein M-Ras [K07831]
* Rac2 (127225755): ras-related C3 botulinum toxin substrate 2 [K07860]
* Rac3 (127220446): ras-related C3 botulinum toxin substrate 3 [K07861]
* Lats2 (127230332): serine/threonine-protein kinase LATS2 [K08791; EC 2.7.11.1]
* Lats1 (127237662): serine/threonine-protein kinase LATS1 [K08791; EC 2.7.11.1]
* Csnk1a1 (127234196): casein kinase I isoform X1 [K08957; EC 2.7.11.1]
* Tead4 (127212881): transcriptional enhancer factor [K09448]
* Tead2 (127213731): transcriptional enhancer factor [K09448]
* 127215563: transcriptional enhancer factor [K09448]
* Tead3 (127223909): transcriptional enhancer factor [K09448]
* Tead1 (127228208): transcriptional enhancer factor [K09448]
* Jup (127216022): junction plakoglobin [K10056]
* Myo1a (127215654): unconventional myosin-Ia [K10356]
* Myo1h (127215896): unconventional myosin-Ih [K10356]
* Myo1f (127217796): unconventional myosin-If [K10356]
* Myo1d (127218794): unconventional myosin-Id [K10356]
* Myo1c (127218910): unconventional myosin-Ic isoform X1 [K10356]
* Myo1b (127226210): unconventional myosin-Ib isoform X1 [K10356]
* Myo1e (127231943): unconventional myosin-Ie isoform X1 [K10356]
* Myo1g (127233907): unconventional myosin-Ig [K10356]
* Myo7a (127227929): unconventional myosin-VIIa [K10359]
* Fmn1 (127221767): formin 1 [K10367]
* Dsp (127229329): desmoplakin [K10381]
* Pkp1 (127221300): plakophilin 1 [K10387]
* Pkp2 (127226879): plakophilin 2 [K12642]
* Erbin (127220978): erbb2-interacting protein [K12796]
* Ppp1r1b (127215327): protein phosphatase 1 regulatory subunit 1B [K15494]
* Ywhab (127223980): 14-3-3 protein beta/theta/zeta [K16197]
* Ywhaz (127235431): 14-3-3 protein beta/theta/zeta [K16197]
* Ywhaq (127237605): 14-3-3 protein beta/theta/zeta [K16197]
* Ywhah (127233744): 14-3-3 protein gamma/eta [K16198]
* Ywhag (127236963): 14-3-3 protein gamma/eta [K16198]
* 127234093: protocadherin beta-4 isoform X1 [K16494]
* 127234094: protocadherin beta-2 [K16494]
* 127234095: LOW QUALITY PROTEIN: protocadherin beta-8-like [K16494]
* 127234101: protocadherin beta-4 [K16494]
* 127234245: protocadherin gamma subfamily C [K16497]
* Pcdh7 (127213638): protocadherin delta 1 [K16498]
* 127218221: protocadherin delta 1 [K16498]
* Pcdh9 (127230138): protocadherin delta 1 [K16498]
* Pcdh20 (127230140): protocadherin delta 1 [K16498]
* Pcdh1 (127234135): protocadherin delta 1 [K16498]
* Pcdh18 (127216284): protocadherin 12/17/18, delta 2 [K16499]
* Pcdh19 (127217825): protocadherin 12/17/18, delta 2 [K16499, K28837]
* Pcdh10 (127223161): protocadherin 12/17/18, delta 2 [K16499]
* Pcdh17 (127230143): protocadherin 12/17/18, delta 2 [K16499]
* Pcdh8 (127230147): protocadherin 12/17/18, delta 2 [K16499]
* Pcdh12 (127234049): protocadherin 12/17/18, delta 2 [K16499]
* Pcdh15 (127224090): protocadherin-15 [K16500]
* Fat2 (127219266): protocadherin Fat 1/3 [K16506]
* Fat1 (127220459): protocadherin Fat 1/3 [K16506]
* Fat3 (127232644): protocadherin Fat 1/3 [K16506]
* Dchs1 (127228108): protocadherin-16/23 [K16507]
* Dchs2 (127232803): protocadherin-16/23 [K16507]
* Fat4 (127223178): protocadherin Fat 4 [K16669]
* Ajuba (127230418): LIM domain-containing protein [K16682]
* Limd1 (127235670): LIM domain-containing protein [K16682]
* Wtip (127238642): LIM domain-containing protein [K16682]
* Nf2 (127233792): merlin isoform X1 [K16684]
* Wwc1 (127219423): protein KIBRA [K16685]
* Sav1 (127230655): scaffold protein salvador [K16686]
* Yap1 (127232847): transcriptional coactivator YAP1 [K16687]
* Wwtr1 (127216347): WW domain-containing transcription regulator protein 1 [K16820]
* Actr2 (127233840): actin-related protein 2 isoform X1 [K17260]
* Rock2 (127219989): rho-associated protein kinase 2 [K17388; EC 2.7.11.39]
* 127219665: actin-related protein 3 [K18584]
* Actr3b (127235613): actin-related protein 3B isoform X1 [K18584]
* Actr3 (127236475): actin-related protein 3 [K18584]
* Shoc2 (127233237): leucine-rich repeat protein SHOC2 [K19613]
* Ankrd6 (127224464): ankyrin repeat domain-containing protein 6 [K21435]
* Ush1c (127213855): harmonin [K21877]
* Ush1g (127219048): Usher syndrome type-1G protein [K21878]
* Tmc6 (127219647): transmembrane channel-like protein [K21988]
* Tmc8 (127219671): transmembrane channel-like protein [K21988]
* Tmc2 (127221267): transmembrane channel-like protein [K21988]
* Tmc7 (127228239): transmembrane channel-like protein [K21988]
* Tmc5 (127228240): transmembrane channel-like protein [K21988]
* Tmc1 (127233627): transmembrane channel-like protein [K21988]
* Tmc3 (127238150): transmembrane channel-like protein [K21988]
* Tmc4 (127238953): transmembrane channel-like protein [K21988]
* Cdh26 (127225292): cadherin 26 [K22658]
* Lima1 (127226074): LIM domain and actin-binding protein 1 [K23026]
* Evl (127231130): Ena/VASP-like protein [K23487]
* Ctnnd2 (127220686): catenin delta-2 [K23491]
* Cib2 (127231761): calcium and integrin-binding protein 2 [K23837]
* Lhfpl3 (127214402): LHFPL tetraspan subfamily member protein [K23893]
* Lhfpl6 (127216300): LHFPL tetraspan subfamily member protein [K23893]
* Lhfpl1 (127218002): LHFPL tetraspan subfamily member protein [K23893]
* Lhfpl2 (127221077): LHFPL tetraspan subfamily member protein [K23893]
* Lhfpl5 (127224220): LHFPL tetraspan subfamily member protein [K23893]
* Lhfpl4 (127236203): LHFPL tetraspan subfamily member protein [K23893]
* Tmie (127235844): transmembrane inner ear expressed protein [K23907]
* Pkp3 (127228520): plakophilin 3 [K28841]

Name of this pathway: Cadherin signaling - Phodopus roborovskii (desert hamster)
KEGG pathway prob04519
